Organism: Vaccinium macrocarpon
Source: MapMan bin assignment (PLAZA 5.0)

Genes assigned to this bin (1):
- vmacro07739

MapMan bin: Cytoskeleton organisation > microfilament network > actin polymerisation > Arp2/3 actin polymerization initiation complex > component ArpC3
Identifier: 20.2.2.1.5
Parent bin: Cytoskeleton organisation > microfilament network > actin polymerisation > Arp2/3 actin polymerization initiation complex
